Pathway: Pinene, camphor and geraniol degradation - Denitrificimonas caeni
KEGG pathway dce00907
Organism: Denitrificimonas caeni (Prokaryotes > Bacteria > other Gammaproteobacteria > Denitrificimonas)
Derived from the reference map by orthology, which does not show that the pathway is active here.
Class: Metabolism > Metabolism of terpenoids and polyketides

Reactions
* 7-Methyl-3-oxo-6-octenoyl-CoA => 5-Methylhex-4-enoyl-CoA. 7-Methyl-3-oxo-6-octenoyl-CoA + CoA <=> 5-Methylhex-4-enoyl-CoA + Acetyl-CoA (R08091, EC 2.3.1.16). Catalysed by acetyl-CoA acyltransferase: fadA (O6P33_07235).
* (2E)-5-Methylhexa-2,4-dienoyl-CoA => 3-Hydroxy-5-methylhex-4-enoyl-CoA. (2E)-5-Methylhexa-2,4-dienoyl-CoA + H2O <=> 3-Hydroxy-5-methylhex-4-enoyl-CoA (R08093, EC 4.2.1.17). Catalysed by 3-hydroxyacyl-CoA dehydrogenase / enoyl-CoA hydratase / 3-hydroxybutyryl-CoA epimerase / enoyl-CoA isomerase: fadB (O6P33_07230).
* 3-Hydroxy-5-methylhex-4-enoyl-CoA => 5-Methyl-3-oxo-4-hexenoyl-CoA. 3-Hydroxy-5-methylhex-4-enoyl-CoA + NAD+ <=> 5-Methyl-3-oxo-4-hexenoyl-CoA + NADH + H+ (R08094, EC 1.1.1.35). Catalysed by 3-hydroxyacyl-CoA dehydrogenase / enoyl-CoA hydratase / 3-hydroxybutyryl-CoA epimerase / enoyl-CoA isomerase: fadB.
* 5-Methyl-3-oxo-4-hexenoyl-CoA => 3-Methylcrotonyl-CoA. 5-Methyl-3-oxo-4-hexenoyl-CoA + CoA <=> 3-Methylcrotonyl-CoA + Acetyl-CoA (R08095, EC 2.3.1.16). Catalysed by acetyl-CoA acyltransferase: fadA.
* cis-2-Methyl-5-isopropylhexa-2,5-dienoyl-CoA => 3-Hydroxy-2,6-dimethyl-5-methylene-heptanoyl-CoA. cis-2-Methyl-5-isopropylhexa-2,5-dienoyl-CoA + H2O <=> 3-Hydroxy-2,6-dimethyl-5-methylene-heptanoyl-CoA (R06411, EC 4.2.1.17). Catalysed by 3-hydroxyacyl-CoA dehydrogenase / enoyl-CoA hydratase / 3-hydroxybutyryl-CoA epimerase / enoyl-CoA isomerase: fadB.
* trans-2-Methyl-5-isopropylhexa-2,5-dienoyl-CoA => 3-Hydroxy-2,6-dimethyl-5-methylene-heptanoyl-CoA. trans-2-Methyl-5-isopropylhexa-2,5-dienoyl-CoA + H2O <=> 3-Hydroxy-2,6-dimethyl-5-methylene-heptanoyl-CoA (R06412, EC 4.2.1.17). Catalysed by 3-hydroxyacyl-CoA dehydrogenase / enoyl-CoA hydratase / 3-hydroxybutyryl-CoA epimerase / enoyl-CoA isomerase: fadB.
